Pyridoxal 5'-phosphate biosynthesis in Acrocarpospora corrugata

Class: Cofactor biosynthesis. Proteins placed by automatic annotation (unreviewed entries).

Member: pyridoxal 5'-phosphate synthase (glutamine hydrolyzing) (EC 4.3.3.6). Genes: pdxS (Acor_53110, A0A5M3W2I9)
  aldehydo-D-ribose 5-phosphate + D-glyceraldehyde 3-phosphate + L-glutamine = pyridoxal 5'-phosphate + L-glutamate + phosphate + 3 H2O + H(+) [RHEA:31507]
Member: pyridoxal 5'-phosphate synthase (glutamine hydrolyzing) (EC 4.3.3.6); glutaminase (EC 3.5.1.2). Genes: pdxT (Acor_53100, A0A5M3W3A3)
  aldehydo-D-ribose 5-phosphate + D-glyceraldehyde 3-phosphate + L-glutamine = pyridoxal 5'-phosphate + L-glutamate + phosphate + 3 H2O + H(+) [RHEA:31507]
  L-glutamine + H2O = L-glutamate + NH4(+) [RHEA:15889]
